Organism: Trichoderma parareesei. Proteins placed by automatic annotation (unreviewed entries).

Sub-pathway: L-cysteine from L-homocysteine and L-serine
Step 1 of 2: cystathionine beta-synthase (EC 4.2.1.22). Genes: A9Z42_0016720 (A0A2H2ZD44)
  L-homocysteine + L-serine = L,L-cystathionine + H2O [RHEA:10112]

Pathway: L-cysteine biosynthesis (amino-acid biosynthesis) in Trichoderma parareesei.
